# Lysosome - Gordonia amarae
KEGG pathway gam04142
Organism: Gordonia amarae (Prokaryotes > Bacteria > Actinomycetota > Gordonia)
Genes are placed on KEGG's reference pathway by orthology. The organism may not use every step.
Only part of this genome's gene assignments is listed here.
Class: Cellular Processes > Transport and catabolism

Genes
- GII34_13920: SUMF1/EgtB/PvdO family nonheme iron enzyme [K13444; EC 1.8.3.7]
